Exchange and demand reactions in Sporolactobacillus terrae DSM 11697
Subsystem of EMBL GEMs Sporolactobacillus terrae DSM 11697, a genome-scale metabolic model of Sporolactobacillus terrae DSM 11697. It holds 158 reactions.

Boundary reactions, extracellular space, both ways: D-Glucose; H2O; 2',3'-Cyclic AMP; 2',3'-Cyclic CMP; 2',3'-Cyclic GMP; 2',3'-Cyclic UMP; 2-Dehydro-D-gluconate; H+; 2-Phosphoglycolate; L-Leucine; 3-Methylbutanoic acid; 4-Aminobenzoate; 4-Hydroxybenzaldehyde; 4-Hydroxybenzoate; L-Alanine; Chloride; L-alanine-D-glutamate-meso-2,6-diaminoheptanedioate-D-alanine; 5-Methylthio-D-ribose; Dextrin; L-Arabinose; L Arabinitol; 4-Aminobutanoate; Acetaldehyde; Acetate; Choline; N-Acetylneuraminate; Phosphate; Riboflavin; Ammonium; 2-Oxoglutarate; L-Malate; D-Alanyl-D-alanine; D-Alanine; L-Glutamine; Glycine; L-Serine; L-Threonine; L-Arginine; Allantoin; Cys-Gly; Maltose; N-Acetyl-D-glucosamine(anhydrous)N-Acetylmuramic acid; D Arabinose; Fe3+; L-Lysine; L-Phenylalanine; Potassium; L-Proline; Beta-Alanine; Methanol; Butanesulfonate; Butyrate (n-C4:0); Benzaldehyde; Benzoate; Calcium; 1,5-Diaminopentane; Catechol; Choline sulfate; Magnesium; Mn2+; Co2+; Zinc; Succinate; Formate; Oxalate; CO2; Cu2+; Cu+; O2; L-Glutamate; Diacetyl; 2-Dehydro-3-deoxy-D-gluconate; D-Lactate; D-Serine; D-Galacturonate; Ethanolamine; Ethanol; H2; Fe2+; Folate; D-Fructose; Fructoselysine; Fumarate; D-Galactose; Galactitol; Reduced glutathione; D-Gluconate; D Gluconate; D-Glucuronate; Glycine betaine; Glycolate; Glycerol; Guanosine; Oxidized glutathione; Hydrogen peroxide; Guanine; Hydrogen sulfide; Protoheme; L-Histidine; Hypoxanthine; Taurine; L-Isoleucine; Indole; Myo-Inositol; Lactose; L-Lactate; Maltoheptaose; D-Mannose; Two linked disacharide pentapeptide murein units (uncrosslinked, middle of chain); Two disacharide linked murein units, pentapeptide crosslinked tetrapeptide (A2pm->D-ala) (middle of chain); Two disacharide linked murein units, pentapeptide corsslinked tripeptide (A2pm->A2pm) (middle of chain); Three linked disacharide pentapeptide murein units (uncrosslinked, middle of chain); Three disacharide linked murein units (pentapeptide crosslinked tetrapeptide (A2pm->D-ala) tetrapeptide corsslinked tetrapeptide (A2pm->D-ala)) (middle of chain); Two disacharide linked murein units, tetrapeptide corsslinked tetrapeptide (A2pm->D-ala) (middle of chain); Three disacharide linked murein units (tetrapeptide crosslinked tetrapeptide (A2pm->D-ala) & tetrapeptide corsslinked tetrapeptide (A2pm->D-ala)) (middle of chain); Two linked disacharide pentapeptide and tetrapeptide murein units (uncrosslinked, middle of chain); Two linked disacharide tetrapeptide murein units (uncrosslinked, middle of chain); Two linked disacharide tetrapeptide and tripeptide murein units (uncrosslinked, middle of chain); Two linked disacharide pentapeptide and tripeptide murein units (uncrosslinked, middle of chain); Melibiose; L-Methionine; L Methionine S oxide; D-Mannitol; Molybdate; Undecaprenyl-diphospho-N-acetylmuramoyl-(N-acetylglucosamine)-L-ala-D-glu-meso-2,6-diaminopimeloyl-D-ala-D-ala; Undecaprenyl diphosphate; Methanesulfonate; Nitrite; Nitrate; Propionate (n-C3:0); Putrescine; Pyruvate; Sulfate; Urate; L-Tryptophan; L-Tyrosine; L-Valine; Raffinose; Spermidine; D-Sorbitol; Shikimate; Sulfite; Sulfur; Sucrose; Thiamin; Trimethylamine; Trimethylamine N-oxide; Toluene; Trehalose; Thiosulfate.
Boundary reactions, extracellular space, both ways: Uracil; Xanthine.
Boundary reactions, cytosol, leaves the system: 5'-deoxyribose; Aminoacetaldehyde; Lipoate (protein bound); Molybdate; (2R,4S)-2-methyl-2,3,3,4-tetrahydroxytetrahydrofuran; Siroheme.